A KEGG organism pathway
Organism: Ignatzschineria rhizosphaerae (Prokaryotes > Bacteria > other Gammaproteobacteria > Ignatzschineria)
The steps and any description are KEGG's general ones. This genome's genes are matched to them by orthology.
Only part of this genome's gene assignments is listed here.

[Reactions]
L-Tyrosine => L-Tyrosyl-tRNA(Tyr). ATP + L-Tyrosine + tRNA(Tyr) <=> AMP + Diphosphate + L-Tyrosyl-tRNA(Tyr) (R02918, EC 6.1.1.1). Catalysed by tyrosyl-tRNA synthetase: tyrS (MMG00_05260).
L-Alanine => L-Alanyl-tRNA. ATP + L-Alanine + tRNA(Ala) <=> AMP + Diphosphate + L-Alanyl-tRNA (R03038, EC 6.1.1.7). Catalysed by alanyl-tRNA synthetase: alaS (MMG00_05065).
L-Arginine => L-Arginyl-tRNA(Arg). ATP + L-Arginine + tRNA(Arg) <=> AMP + Diphosphate + L-Arginyl-tRNA(Arg) (R03646, EC 6.1.1.19). Catalysed by arginyl-tRNA synthetase: argS (MMG00_12375).
L-Asparaginyl-tRNA(Asn) => L-Aspartyl-tRNA(Asn). L-Asparaginyl-tRNA(Asn) + L-Glutamate + Orthophosphate + ADP <=> L-Aspartyl-tRNA(Asn) + L-Glutamine + ATP + H2O (R04212, EC 6.3.5.6). Catalysed by aspartyl-tRNA(Asn)/glutamyl-tRNA(Gln) amidotransferase subunit A: gatA (MMG00_03205), MMG00_04255, MMG00_04685; aspartyl-tRNA(Asn)/glutamyl-tRNA(Gln) amidotransferase subunit B: gatB (MMG00_03210); aspartyl-tRNA(Asn)/glutamyl-tRNA(Gln) amidotransferase subunit C: gatC (MMG00_03200).
L-Cysteine => L-Cysteinyl-tRNA(Cys). ATP + L-Cysteine + tRNA(Cys) <=> AMP + Diphosphate + L-Cysteinyl-tRNA(Cys) (R03650, EC 6.1.1.16). Catalysed by cysteinyl-tRNA synthetase: cysS (MMG00_06160).
L-Glutamine => Glutaminyl-tRNA. ATP + L-Glutamine + tRNA(Gln) <=> AMP + Diphosphate + Glutaminyl-tRNA (R03652, EC 6.1.1.18). Catalysed by glutaminyl-tRNA synthetase: MMG00_07235.
Glutaminyl-tRNA => L-Glutamyl-tRNA(Gln). Glutaminyl-tRNA + L-Glutamate + Orthophosphate + ADP <=> L-Glutamyl-tRNA(Gln) + L-Glutamine + ATP + H2O (R03905, EC 6.3.5.7). Catalysed by aspartyl-tRNA(Asn)/glutamyl-tRNA(Gln) amidotransferase subunit A: gatA, MMG00_04255, MMG00_04685; aspartyl-tRNA(Asn)/glutamyl-tRNA(Gln) amidotransferase subunit B: gatB; aspartyl-tRNA(Asn)/glutamyl-tRNA(Gln) amidotransferase subunit C: gatC.
Glycine => Glycyl-tRNA(Gly). ATP + Glycine + tRNA(Gly) <=> AMP + Diphosphate + Glycyl-tRNA(Gly) (R03654, EC 6.1.1.14). Catalysed by glycyl-tRNA synthetase alpha chain: glyQ (MMG00_13965); glycyl-tRNA synthetase beta chain: glyS (MMG00_13420).
L-Histidine => L-Histidyl-tRNA(His). ATP + L-Histidine + tRNA(His) <=> AMP + Diphosphate + L-Histidyl-tRNA(His) (R03655, EC 6.1.1.21). Catalysed by histidyl-tRNA synthetase: hisS (MMG00_08320).
L-Isoleucine => L-Isoleucyl-tRNA(Ile). ATP + L-Isoleucine + tRNA(Ile) <=> AMP + Diphosphate + L-Isoleucyl-tRNA(Ile) (R03656, EC 6.1.1.5). Catalysed by isoleucyl-tRNA synthetase: ileS (MMG00_08545).
L-Leucine => L-Leucyl-tRNA. ATP + L-Leucine + tRNA(Leu) <=> AMP + Diphosphate + L-Leucyl-tRNA (R03657, EC 6.1.1.4). Catalysed by leucyl-tRNA synthetase: leuS (MMG00_06045).
L-Lysine => L-Lysyl-tRNA. ATP + L-Lysine + tRNA(Lys) <=> AMP + Diphosphate + L-Lysyl-tRNA (R03658, EC 6.1.1.6). Catalysed by lysyl-tRNA synthetase, class II: lysS (MMG00_05955).
L-Methionine => L-Methionyl-tRNA. ATP + L-Methionine + tRNA(Met) <=> AMP + Diphosphate + L-Methionyl-tRNA (R03659, EC 6.1.1.10). Catalysed by methionyl-tRNA synthetase: metG (MMG00_09330).
L-Methionyl-tRNA + 10-Formyltetrahydrofolate <=> Tetrahydrofolate + N-Formylmethionyl-tRNA (R03940, EC 2.1.2.9). Catalysed by methionyl-tRNA formyltransferase: fmt (MMG00_01730).
L-Phenylalanine => L-Phenylalanyl-tRNA(Phe). ATP + L-Phenylalanine + tRNA(Phe) <=> AMP + Diphosphate + L-Phenylalanyl-tRNA(Phe) (R03660, EC 6.1.1.20). Catalysed by phenylalanyl-tRNA synthetase alpha chain: pheS (MMG00_07855); phenylalanyl-tRNA synthetase beta chain: pheT (MMG00_07850).
L-Proline => L-Prolyl-tRNA(Pro). ATP + L-Proline + tRNA(Pro) <=> AMP + Diphosphate + L-Prolyl-tRNA(Pro) (R03661, EC 6.1.1.15). Catalysed by prolyl-tRNA synthetase: MMG00_13280.
L-Serine => L-Seryl-tRNA(Ser). ATP + L-Serine + tRNA(Ser) <=> AMP + Diphosphate + L-Seryl-tRNA(Ser) (R03662, EC 6.1.1.11). Catalysed by seryl-tRNA synthetase: serS (MMG00_05245).
L-Threonine => L-Threonyl-tRNA(Thr). ATP + L-Threonine + tRNA(Thr) <=> AMP + Diphosphate + L-Threonyl-tRNA(Thr) (R03663, EC 6.1.1.3). Catalysed by threonyl-tRNA synthetase: thrS (MMG00_07875).
L-Tryptophan => L-Tryptophanyl-tRNA(Trp). ATP + L-Tryptophan + tRNA(Trp) <=> AMP + Diphosphate + L-Tryptophanyl-tRNA(Trp) (R03664, EC 6.1.1.2). Catalysed by tryptophanyl-tRNA synthetase: trpS (MMG00_08140).
L-Valine => L-Valyl-tRNA(Val). ATP + L-Valine + tRNA(Val) <=> AMP + Diphosphate + L-Valyl-tRNA(Val) (R03665, EC 6.1.1.9). Catalysed by valyl-tRNA synthetase: MMG00_07535.
L-Aspartate => L-Aspartyl-tRNA(Asp). tRNA(Asp) + L-Aspartate + ATP <=> L-Aspartyl-tRNA(Asp) + Diphosphate + AMP (R05577, EC 6.1.1.12). Catalysed by aspartyl-tRNA synthetase: aspS (MMG00_09605).
L-Glutamate => L-Glutamyl-tRNA(Glu). tRNA(Glu) + L-Glutamate + ATP <=> L-Glutamyl-tRNA(Glu) + Diphosphate + AMP (R05578, EC 6.1.1.17). Catalysed by glutamyl-tRNA synthetase: gltX (MMG00_10415).
L-Serine => L-Seryl-tRNA(Sec). ATP + L-Serine + tRNA(Sec) <=> AMP + Diphosphate + L-Seryl-tRNA(Sec) (R08218, EC 6.1.1.11). Catalysed by seryl-tRNA synthetase: serS.

[Other genes on the map]
MMG00_03245: tRNA-Asn [K14220]
MMG00_07780: tRNA-Phe [K14231]

The pathway described above: Aminoacyl-tRNA biosynthesis - Ignatzschineria rhizosphaerae
KEGG pathway ign00970
Class: Genetic Information Processing > Translation
